Peptidyl-diphthamide biosynthesis in Gasterosteus aculeatus aculeatus

Class: Protein modification. Proteins placed by automatic annotation (unreviewed entries).

Member: diphthine--ammonia ligase (EC 6.3.1.14). Genes: ENSGACG00000010500.2 (G3P8F9)
  diphthine-[translation elongation factor 2] + NH4(+) + ATP = diphthamide-[translation elongation factor 2] + AMP + diphosphate + H(+) [RHEA:19753]
Member: 2-(3-amino-3-carboxypropyl)histidine synthase (EC 2.5.1.108). Genes: ENSGACG00000010850.2 (G3P9T4)
  L-histidyl-[translation elongation factor 2] + S-adenosyl-L-methionine = 2-[(3S)-amino-3-carboxypropyl]-L-histidyl-[translation elongation factor 2] + S-methyl-5'-thioadenosine + H(+) [RHEA:36783]
Other members. Genes: ENSGACG00000001961.2 (G3NB55)
